Riboflavin biosynthesis in Noviherbaspirillum sedimenti

Class: Cofactor biosynthesis. Proteins placed by automatic annotation (unreviewed entries).

Sub-pathway: 2-hydroxy-3-oxobutyl phosphate from D-ribulose 5-phosphate
Step 1 of 1: 3,4-dihydroxy-2-butanone-4-phosphate synthase (EC 4.1.99.12). Genes: ribB (D3878_09075, A0A3A3G1D2)
  D-ribulose 5-phosphate = (2S)-2-hydroxy-3-oxobutyl phosphate + formate + H(+) [RHEA:18457]

Sub-pathway: 5-amino-6-(D-ribitylamino)uracil from GTP
Step 1 of 4: GTP cyclohydrolase II (EC 3.5.4.25). Genes: ribA (D3878_01665, A0A3A3FXU6)
  GTP + 4 H2O = 2,5-diamino-6-hydroxy-4-(5-phosphoribosylamino)-pyrimidine + formate + 2 phosphate + 3 H(+) [RHEA:23704]
Step 2 of 4: diaminohydroxyphosphoribosylaminopyrimidine deaminase (EC 3.5.4.26); 5-amino-6-(5-phosphoribosylamino)uracil reductase (EC 1.1.1.193). Genes: ribD (D3878_09085, A0A3A3FZX2)
  2,5-diamino-6-hydroxy-4-(5-phosphoribosylamino)-pyrimidine + H2O + H(+) = 5-amino-6-(5-phospho-D-ribosylamino)uracil + NH4(+) [RHEA:21868]
  5-amino-6-(5-phospho-D-ribitylamino)uracil + NADP(+) = 5-amino-6-(5-phospho-D-ribosylamino)uracil + NADPH + H(+) [RHEA:17845]

Sub-pathway: riboflavin from 2-hydroxy-3-oxobutyl phosphate and 5-amino-6-(D-ribitylamino)uracil
Step 1 of 2: 6,7-dimethyl-8-ribityllumazine synthase (EC 2.5.1.78). Genes: ribH (D3878_09070, A0A3A3GL79)
  (2S)-2-hydroxy-3-oxobutyl phosphate + 5-amino-6-(D-ribitylamino)uracil = 6,7-dimethyl-8-(1-D-ribityl)lumazine + phosphate + 2 H2O + H(+) [RHEA:26152]
